Organism: Bos taurus
Source: TargetScanHuman 8.0
Method: default predictions from seed matches in 3' UTRs; a lower score predicts stronger repression; sites lie in this species' sequence aligned to the human 3' UTR, and genes are matched by the human symbol

Cumulative weighted context++ score -0.4 or lower (23):
ACVR1, BCL6, C1QTNF7, CAPZB, CSNK1D, CTC-260F20.3, ENTPD1, FAM131A, FAM32A, KCNC4, KLHL3, LIN54, NFIB, NUDT13, PCP4L1, PHF5A, POMGNT1, PPP1R27, PTPN5, RBMX, RTCB, SFRP4, USP6

Score from -0.4 to -0.2 (56):
- VPS37C (VPS37C subunit of ESCRT-I)
- GOLGA7B (golgin A7 family member B)
- MEX3C (mex-3 RNA binding family member C)
- C14orf177
- SORCS3 (sortilin related VPS10 domain containing receptor 3)
- MRTFB (myocardin related transcription factor B)
- MBNL1 (muscleblind like splicing regulator 1)
- CADM3 (cell adhesion molecule 3)
- POU2F1 (POU class 2 homeobox 1)
- RAPGEF1 (Rap guanine nucleotide exchange factor 1)
- PHC1 (polyhomeotic homolog 1)
- RDX (radixin)
- CD164 (CD164 molecule)
- SF1 (splicing factor 1)
- ITGA8 (integrin subunit alpha 8)
- LRP6 (LDL receptor related protein 6)
- RIMS2 (regulating synaptic membrane exocytosis 2)
- ANKRD52 (ankyrin repeat domain 52)
- KIAA1958 (KIAA1958)
- SZRD1 (SUZ RNA binding domain containing 1)
- ZFC3H1 (zinc finger C3H1-type containing)
- LHX6 (LIM homeobox 6)
- PTCHD1 (patched domain containing 1)
- PPP1R9B (protein phosphatase 1 regulatory subunit 9B)
- LMBRD2 (LMBR1 domain containing 2)
- HES7 (hes family bHLH transcription factor 7)
- SELENOK (selenoprotein K)
- GSK3B (glycogen synthase kinase 3 beta)
- TRABD2B (TraB domain containing 2B)
- NHSL3 (NHS like 3)
- PRICKLE2 (prickle planar cell polarity protein 2)
- AP5M1 (adaptor related protein complex 5 subunit mu 1)
- PDZD4 (PDZ domain containing 4)
- SAMD12 (sterile alpha motif domain containing 12)
- EHD4 (EH domain containing 4)
- DDR1 (discoidin domain receptor tyrosine kinase 1)
- HNRNPA1 (heterogeneous nuclear ribonucleoprotein A1)
- CASP9 (caspase 9)
- SERPINH1 (serpin family H member 1)
- FGF7 (fibroblast growth factor 7)
- NFAM1 (NFAT activating protein with ITAM motif 1)
- SLC38A2 (solute carrier family 38 member 2)
- TLX1 (T cell leukemia homeobox 1)
- ANKRD65 (ankyrin repeat domain 65)
- ARAP3 (ArfGAP with RhoGAP domain, ankyrin repeat and PH domain 3)
- LIF (LIF interleukin 6 family cytokine)
- GASK1B (golgi associated kinase 1B)
- KCNA3 (potassium voltage-gated channel subfamily A member 3)
- IER5 (immediate early response 5)
- HRK (harakiri, BCL2 interacting protein)
- NCOA7 (nuclear receptor coactivator 7)
- TRAF4 (TNF receptor associated factor 4)
- TMED7-TICAM2
- TMEM170B (transmembrane protein 170B)
- KCNH6 (potassium voltage-gated channel subfamily H member 6)
- RBM39 (RNA binding motif protein 39)

Score weaker than -0.2, or not scored (96):
- AC007040.11
- ACVR2B (activin A receptor type 2B)
- AGFG1 (ArfGAP with FG repeats 1)
- AGO2 (argonaute RISC catalytic component 2)
- AJAP1 (adherens junctions associated protein 1)
- ARFGEF3 (ARFGEF family member 3)
- ARHGEF40 (Rho guanine nucleotide exchange factor 40)
- ASB6 (ankyrin repeat and SOCS box containing 6)
- BAZ2B (bromodomain adjacent to zinc finger domain 2B)
- BNC2 (basonuclin zinc finger protein 2)
- C2H2orf72 (chromosome 2 C2orf72 homolog)
- C4orf29
- C9orf114
- CA7 (carbonic anhydrase 7)
- CALN1 (calneuron 1)
- CAND1 (cullin associated and neddylation dissociated 1)
- CCNL1 (cyclin L1)
- CENPP (centromere protein P)
- CEP76 (centrosomal protein 76)
- CHDH (choline dehydrogenase)
- CITED2 (Cbp/p300 interacting transactivator with Glu/Asp rich carboxy-terminal domain 2)
- CNOT2 (CCR4-NOT transcription complex subunit 2)
- CREB1 (cAMP responsive element binding protein 1)
- CYB561D1 (cytochrome b561 family member D1)
- DGKH (diacylglycerol kinase eta)
- ECE2 (endothelin converting enzyme 2)
- EPB41L1 (erythrocyte membrane protein band 4.1 like 1)
- FBXL2 (F-box and leucine rich repeat protein 2)
- GRIN1 (glutamate ionotropic receptor NMDA type subunit 1)
- HDX (highly divergent homeobox)
- HK1 (hexokinase 1)
- HOXD9 (homeobox D9)
- HS3ST3B1 (heparan sulfate-glucosamine 3-sulfotransferase 3B1)
- IGF2BP1 (insulin like growth factor 2 mRNA binding protein 1)
- IKZF3 (IKAROS family zinc finger 3)
- ITGBL1 (integrin subunit beta like 1)
- KCMF1 (potassium channel modulatory factor 1)
- KCNC3 (potassium voltage-gated channel subfamily C member 3)
- KIF1B (kinesin family member 1B)
- KIF5C (kinesin family member 5C)
- KLF7 (KLF transcription factor 7)
- KLHDC7A (kelch domain containing 7A)
- KLHL18 (kelch like family member 18)
- KMT2D (lysine methyltransferase 2D)
- KPNA4 (karyopherin subunit alpha 4)
- LARP4B (La ribonucleoprotein 4B)
- LRRC4C (leucine rich repeat containing 4C)
- MAN1C1 (mannosidase alpha class 1C member 1)
- MARCKS (myristoylated alanine rich protein kinase C substrate)
- MMAB (metabolism of cobalamin associated B)
- MTMR3 (myotubularin related protein 3)
- MYO5A (myosin VA)
- NACC2 (NACC family member 2)
- NALF2 (NALCN channel auxiliary factor 2)
- NCDN (neurochondrin)
- NECAP2 (NECAP endocytosis associated 2)
- NEK9 (NIMA related kinase 9)
- NLGN2 (neuroligin 2)
- NPAS4 (neuronal PAS domain protein 4)
- NRARP (NOTCH regulated ankyrin repeat protein)
- NRG2 (neuregulin 2)
- PKIA (cAMP-dependent protein kinase inhibitor alpha)
- POLH (DNA polymerase eta)
- PRMT7 (protein arginine methyltransferase 7)
- PRRC2B (proline rich coiled-coil 2B)
- PURG (purine rich element binding protein G)
- RELT (RELT TNF receptor)
- RGP1 (RGP1 homolog, RAB6A GEF complex partner 1)
- RIMKLA (ribosomal modification protein rimK like family member A)
- RNASEH2C (ribonuclease H2 subunit C)
- RNF19B (ring finger protein 19B)
- ROCK1 (Rho associated coiled-coil containing protein kinase 1)
- RP1-170O19.20
- RTN2 (reticulon 2)
- SENP5 (SUMO specific peptidase 5)
- SMAD2 (SMAD family member 2)
- SMAD3 (SMAD family member 3)
- SOX12 (SRY-box transcription factor 12)
- SP7 (Sp7 transcription factor)
- SPECC1 (sperm antigen with calponin homology and coiled-coil domains 1)
- SPPL2A (signal peptide peptidase like 2A)
- SPRY3 (sprouty RTK signaling antagonist 3)
- SRSF10 (serine and arginine rich splicing factor 10)
- SURF4 (surfeit 4)
- TBC1D13 (TBC1 domain family member 13)
- THG1L (tRNA-histidine guanylyltransferase 1 like)
- UBD (ubiquitin D)
- UBE2F (ubiquitin conjugating enzyme E2 F (putative))
- UNC13A (unc-13 homolog A)
- VWA3A (von Willebrand factor A domain containing 3A)
- WNT10B (Wnt family member 10B)
- ZBTB16 (zinc finger and BTB domain containing 16)
- ZNF423 (zinc finger protein 423)
- ZNF526 (zinc finger protein 526)
- ZNF609 (zinc finger protein 609)
- ZNF865 (zinc finger protein 865)

microRNA family: miR-346 (seed GUCUGCC)
Members: bta-miR-346 UGUCUGCCCGCAUGCCUGCCUCU
